A KEGG organism pathway
Organism: Proteus mirabilis BB2000 (Prokaryotes > Bacteria > Enterobacteria > Proteus)
Derived from the reference map by orthology, which does not show that the pathway is active here.

[Reactions]
* L-Tyrosine => L-Tyrosyl-tRNA(Tyr). ATP + L-Tyrosine + tRNA(Tyr) <=> AMP + Diphosphate + L-Tyrosyl-tRNA(Tyr) (R02918, EC 6.1.1.1). Catalysed by tyrosyl-tRNA synthetase: tyrS (BB2000_1409).
* L-Alanine => L-Alanyl-tRNA. ATP + L-Alanine + tRNA(Ala) <=> AMP + Diphosphate + L-Alanyl-tRNA (R03038, EC 6.1.1.7). Catalysed by alanyl-tRNA synthetase: alaS (BB2000_0510).
* L-Arginine => L-Arginyl-tRNA(Arg). ATP + L-Arginine + tRNA(Arg) <=> AMP + Diphosphate + L-Arginyl-tRNA(Arg) (R03646, EC 6.1.1.19). Catalysed by arginyl-tRNA synthetase: argS (BB2000_1141).
* L-Asparagine => L-Asparaginyl-tRNA(Asn). ATP + L-Asparagine + tRNA(Asn) <=> AMP + Diphosphate + L-Asparaginyl-tRNA(Asn) (R03648, EC 6.1.1.22). Catalysed by asparaginyl-tRNA synthetase: asnC (BB2000_0836).
* L-Cysteine => L-Cysteinyl-tRNA(Cys). ATP + L-Cysteine + tRNA(Cys) <=> AMP + Diphosphate + L-Cysteinyl-tRNA(Cys) (R03650, EC 6.1.1.16). Catalysed by cysteinyl-tRNA synthetase: cysS (BB2000_2291).
* L-Glutamine => Glutaminyl-tRNA. ATP + L-Glutamine + tRNA(Gln) <=> AMP + Diphosphate + Glutaminyl-tRNA (R03652, EC 6.1.1.18). Catalysed by glutaminyl-tRNA synthetase: glnS (BB2000_0610).
* Glycine => Glycyl-tRNA(Gly). ATP + Glycine + tRNA(Gly) <=> AMP + Diphosphate + Glycyl-tRNA(Gly) (R03654, EC 6.1.1.14). Catalysed by glycyl-tRNA synthetase alpha chain: glyQ (BB2000_2870); glycyl-tRNA synthetase beta chain: glyS (BB2000_2871).
* L-Histidine => L-Histidyl-tRNA(His). ATP + L-Histidine + tRNA(His) <=> AMP + Diphosphate + L-Histidyl-tRNA(His) (R03655, EC 6.1.1.21). Catalysed by histidyl-tRNA synthetase: hisS (BB2000_1960).
* L-Isoleucine => L-Isoleucyl-tRNA(Ile). ATP + L-Isoleucine + tRNA(Ile) <=> AMP + Diphosphate + L-Isoleucyl-tRNA(Ile) (R03656, EC 6.1.1.5). Catalysed by isoleucyl-tRNA synthetase: ileS (BB2000_0180).
* L-Leucine => L-Leucyl-tRNA. ATP + L-Leucine + tRNA(Leu) <=> AMP + Diphosphate + L-Leucyl-tRNA (R03657, EC 6.1.1.4). Catalysed by leucyl-tRNA synthetase: leuS (BB2000_0578).
* L-Lysine => L-Lysyl-tRNA. ATP + L-Lysine + tRNA(Lys) <=> AMP + Diphosphate + L-Lysyl-tRNA (R03658, EC 6.1.1.6). Catalysed by lysyl-tRNA synthetase, class II: lysS (BB2000_2081).
* L-Methionine => L-Methionyl-tRNA. ATP + L-Methionine + tRNA(Met) <=> AMP + Diphosphate + L-Methionyl-tRNA (R03659, EC 6.1.1.10). Catalysed by methionyl-tRNA synthetase: metG (BB2000_0718).
* L-Methionyl-tRNA + 10-Formyltetrahydrofolate <=> Tetrahydrofolate + N-Formylmethionyl-tRNA (R03940, EC 2.1.2.9). Catalysed by methionyl-tRNA formyltransferase: fmt (BB2000_3313).
* L-Phenylalanine => L-Phenylalanyl-tRNA(Phe). ATP + L-Phenylalanine + tRNA(Phe) <=> AMP + Diphosphate + L-Phenylalanyl-tRNA(Phe) (R03660, EC 6.1.1.20). Catalysed by phenylalanyl-tRNA synthetase alpha chain: pheS (BB2000_1075); phenylalanyl-tRNA synthetase beta chain: pheT (BB2000_1076).
* L-Proline => L-Prolyl-tRNA(Pro). ATP + L-Proline + tRNA(Pro) <=> AMP + Diphosphate + L-Prolyl-tRNA(Pro) (R03661, EC 6.1.1.15). Catalysed by prolyl-tRNA synthetase: proS (BB2000_2401).
* L-Serine => L-Seryl-tRNA(Ser). ATP + L-Serine + tRNA(Ser) <=> AMP + Diphosphate + L-Seryl-tRNA(Ser) (R03662, EC 6.1.1.11). Catalysed by seryl-tRNA synthetase: serS (BB2000_0772).
* L-Threonine => L-Threonyl-tRNA(Thr). ATP + L-Threonine + tRNA(Thr) <=> AMP + Diphosphate + L-Threonyl-tRNA(Thr) (R03663, EC 6.1.1.3). Catalysed by threonyl-tRNA synthetase: thrS (BB2000_1072).
* L-Tryptophan => L-Tryptophanyl-tRNA(Trp). ATP + L-Tryptophan + tRNA(Trp) <=> AMP + Diphosphate + L-Tryptophanyl-tRNA(Trp) (R03664, EC 6.1.1.2). Catalysed by tryptophanyl-tRNA synthetase: trpS (BB2000_3048), BB2000_1831.
* L-Valine => L-Valyl-tRNA(Val). ATP + L-Valine + tRNA(Val) <=> AMP + Diphosphate + L-Valyl-tRNA(Val) (R03665, EC 6.1.1.9). Catalysed by valyl-tRNA synthetase: valS (BB2000_3501).
* L-Aspartate => L-Aspartyl-tRNA(Asp). tRNA(Asp) + L-Aspartate + ATP <=> L-Aspartyl-tRNA(Asp) + Diphosphate + AMP (R05577, EC 6.1.1.12). Catalysed by aspartyl-tRNA synthetase: aspS (BB2000_1149).
* L-Glutamate => L-Glutamyl-tRNA(Glu). tRNA(Glu) + L-Glutamate + ATP <=> L-Glutamyl-tRNA(Glu) + Diphosphate + AMP (R05578, EC 6.1.1.17). Catalysed by glutamyl-tRNA synthetase: gltX (BB2000_1932).
* L-Serine => L-Seryl-tRNA(Sec). ATP + L-Serine + tRNA(Sec) <=> AMP + Diphosphate + L-Seryl-tRNA(Sec) (R08218, EC 6.1.1.11). Catalysed by seryl-tRNA synthetase: serS.
* L-Seryl-tRNA(Sec) => L-Selenocysteinyl-tRNA(Sec). L-Seryl-tRNA(Sec) + Selenophosphoric acid <=> L-Selenocysteinyl-tRNA(Sec) + Orthophosphate (R08219, EC 2.9.1.1). Catalysed by L-seryl-tRNA(Ser) seleniumtransferase: selA (BB2000_3120).

[Other genes on the map]
* BB2000_1933: tRNA-Ala [K14218]
* BB2000_1934: tRNA-Ala [K14218]
* BB2000_3322: tRNA-Ala [K14218]
* BB2000_2776: tRNA-Ala [K14218]
* BB2000_0538: tRNA-Ala [K14218]
* BB2000_3360: tRNA-Arg [K14219]
* BB2000_1919: tRNA-Arg [K14219]
* BB2000_2286: tRNA-Arg [K14219]
* BB2000_0513: tRNA-Arg [K14219]
* BB2000_0516: tRNA-Arg [K14219]
* BB2000_0514: tRNA-Arg [K14219]
* BB2000_0515: tRNA-Arg [K14219]
* BB2000_1774: tRNA-Asn [K14220]
* BB2000_1775: tRNA-Asn [K14220]
* BB2000_1777: tRNA-Asn [K14220]
* BB2000_1776: tRNA-Asn [K14220]
* BB2000_0379: tRNA-Asp [K14221]
* BB2000_2390: tRNA-Asp [K14221]
* BB2000_3325: tRNA-Asp [K14221]
* BB2000_1559: tRNA-Cys [K14222]
* BB2000_0599: tRNA-Gln [K14223]
* BB2000_0602: tRNA-Gln [K14223]
* BB2000_0601: tRNA-Gln [K14223]
* BB2000_3558: tRNA-Glu [K14224]
* BB2000_3267: tRNA-Glu [K14224]
* BB2000_3060: tRNA-Glu [K14224]
* BB2000_2393: tRNA-Glu [K14224]
* BB2000_2080: tRNA-Gly [K14225]
* BB2000_3277: tRNA-Gly [K14225]
* BB2000_1560: tRNA-Gly [K14225]
* BB2000_3396: tRNA-Gly [K14225]
* BB2000_3395: tRNA-Gly [K14225]
* BB2000_3394: tRNA-Gly [K14225]
* BB2000_3361: tRNA-His [K14226]
* BB2000_0537: tRNA-Ile [K14227]
* BB2000_2777: tRNA-Ile [K14227]
* BB2000_0598: tRNA-Leu [K14228]
* BB2000_0603: tRNA-Leu [K14228]
* BB2000_3362: tRNA-Leu [K14228]
* BB2000_3507: tRNA-Leu [K14228]
* BB2000_1556: tRNA-Leu [K14228]
* BB2000_1557: tRNA-Leu [K14228]
* BB2000_1558: tRNA-Leu [K14228]
* BB2000_3457: tRNA-Leu [K14228]
* BB2000_1705: tRNA-Lys [K14229]
* BB2000_0654: tRNA-Lys [K14229]
* BB2000_1928: tRNA-Lys [K14229]
* BB2000_0655: tRNA-Lys [K14229]
* BB2000_1927: tRNA-Lys [K14229]
* BB2000_2444: tRNA-Met [K14230]
* BB2000_3458: tRNA-Met [K14230]
* BB2000_2446: tRNA-Met [K14230]
* BB2000_2445: tRNA-Met [K14230]
* BB2000_2509: tRNA-Met [K14230]
* BB2000_0600: tRNA-Met [K14230]
* BB2000_0604: tRNA-Met [K14230]
* BB2000_0455: tRNA-Phe [K14231]
* BB2000_2620: tRNA-Phe [K14231]
* BB2000_2864: tRNA-Pro [K14232]
* BB2000_3363: tRNA-Pro [K14232]
* BB2000_0936: tRNA-Pro [K14232]
* BB2000_1833: tRNA-Ser [K14233]
* BB2000_1835: tRNA-Ser [K14233]
* BB2000_0512: tRNA-Ser [K14233]
* BB2000_0862: tRNA-Ser [K14233]
* BB2000_1131: tRNA-Ser [K14233]
* BB2000_3270: tRNA-Thr [K14234]
* BB2000_1832: tRNA-Thr [K14234]
* BB2000_1834: tRNA-Thr [K14234]
* BB2000_3275: tRNA-Thr [K14234]
* BB2000_3278: tRNA-Thr [K14234]
* BB2000_3326: tRNA-Trp [K14235]
* BB2000_1526: tRNA-Tyr [K14236]
* BB2000_3276: tRNA-Tyr [K14236]
* BB2000_1926: tRNA-Val [K14237]
* BB2000_1929: tRNA-Val [K14237]
* BB2000_1931: tRNA-Val [K14237]
* BB2000_1930: tRNA-Val [K14237]
* BB2000_1429: tRNA-Val [K14237]
* BB2000_1430: tRNA-Val [K14237]
* BB2000_3018: tRNA-Sec [K14238]

This pathway is Aminoacyl-tRNA biosynthesis - Proteus mirabilis BB2000.
KEGG pathway pmib00970
Class: Genetic Information Processing > Translation
